L-tryptophan biosynthesis in Leeuwenhoekiella aestuarii

Class: Amino-acid biosynthesis. Proteins placed by automatic annotation (unreviewed entries).

Sub-pathway: L-tryptophan from chorismate
Step 2 of 5: anthranilate phosphoribosyltransferase (EC 2.4.2.18). Genes: trpD (DSM04_10551, A0A4Q0NRN4)
  N-(5-phospho-beta-D-ribosyl)anthranilate + diphosphate = 5-phospho-alpha-D-ribose 1-diphosphate + anthranilate [RHEA:11768]
Step 3 of 5: phosphoribosylanthranilate isomerase (EC 5.3.1.24). Genes: trpF (DSM04_10549, A0A4Q0NR04)
  N-(5-phospho-beta-D-ribosyl)anthranilate = 1-(2-carboxyphenylamino)-1-deoxy-D-ribulose 5-phosphate [RHEA:21540]
Step 4 of 5: indole-3-glycerol-phosphate synthase (EC 4.1.1.48). Genes: trpC (DSM04_10550, A0A4Q0NQY0)
  1-(2-carboxyphenylamino)-1-deoxy-D-ribulose 5-phosphate + H(+) = (1S,2R)-1-C-(indol-3-yl)glycerol 3-phosphate + CO2 + H2O [RHEA:23476]
Step 5 of 5: tryptophan synthase (EC 4.2.1.20). Genes: trpA (DSM04_10546, A0A4Q0NQQ9), trpB (DSM04_10548, A0A4V1KP02)
  (1S,2R)-1-C-(indol-3-yl)glycerol 3-phosphate + L-serine = D-glyceraldehyde 3-phosphate + L-tryptophan + H2O [RHEA:10532]
